Nutrient uptake > phosphorus assimilation > phosphate homeostasis > E3 ubiquitin ligase (NLA)
Malus domestica, MapMan bin assignment (PLAZA 5.0)

Identifier: 25.3.3.2
Parent bin: Nutrient uptake > phosphorus assimilation > phosphate homeostasis

Genes assigned to this bin (8):
MD03G1286600 MD03G1286800 MD03G1286900 MD03G1287000 MD11G1313200 MD11G1313600 MD12G1046800 MD14G1045700
